Pathway: Riboflavin metabolism - Roseomonas cutis
KEGG pathway rcd00740
Organism: Roseomonas cutis (Prokaryotes > Bacteria > Alphaproteobacteria > Roseomonas)
Derived from the reference map by orthology, which does not show that the pathway is active here.
Only part of this genome's gene assignments is listed here.
Class: Metabolism > Metabolism of cofactors and vitamins

## Reactions
GTP => 2,5-Diamino-6-(5-phospho-D-ribosylamino)pyrimidin-4(3H)-one. GTP + 4 H2O <=> Formate + 2,5-Diamino-6-(5-phospho-D-ribosylamino)pyrimidin-4(3H)-one + 2 Orthophosphate (R00425, EC 3.5.4.25). Catalysed by 3,4-dihydroxy 2-butanone 4-phosphate synthase / GTP cyclohydrolase II: ribB (LPC08_09160).
D-Ribulose 5-phosphate => L-3,4-Dihydroxybutan-2-one 4-phosphate. D-Ribulose 5-phosphate <=> L-3,4-Dihydroxybutan-2-one 4-phosphate + Formate (R07281, EC 4.1.99.12). Catalysed by 3,4-dihydroxy 2-butanone 4-phosphate synthase / GTP cyclohydrolase II: ribB.
